MDP0000268258 targets
Malus domestica, PlantRegMap

Method: promoter scan with the factor's binding motif, no further support

Genes with the motif in their promoter (879):
MDP0000240443, MDP0000367327, MDP0000161027, MDP0000142642, MDP0000917611, MDP0000216205, MDP0000265727, MDP0000344124, MDP0000273762, MDP0000307370, MDP0000138296, MDP0000151596, MDP0000170960, MDP0000195798, MDP0000314192, MDP0000684450, MDP0000780462, MDP0000226719, MDP0000754099, MDP0000129192, MDP0000398093, MDP0000276030, MDP0000184014, MDP0000423881, MDP0000234081,
MDP0000159462, MDP0000210557, MDP0000277239, MDP0000210518, MDP0000189234, MDP0000434336, MDP0000264760, MDP0000160807, MDP0000215991, MDP0000368215, MDP0000210022, MDP0000372896, MDP0000219521, MDP0000272135, MDP0000156903, MDP0000902585, MDP0000274501, MDP0000287423, MDP0000222555, MDP0000370315, MDP0000354424, MDP0000217706, MDP0000231936, MDP0000182587, MDP0000358558,
MDP0000294175, MDP0000218302, MDP0000273221, MDP0000419670, MDP0000181264, MDP0000506712, MDP0000306123, MDP0000223660, MDP0000321157, MDP0000168054, MDP0000175489, MDP0000176312, MDP0000291659, MDP0000267569, MDP0000157771, MDP0000325964, MDP0000473430, MDP0000134485, MDP0000293040, MDP0000937433, MDP0000225330, MDP0000651634, MDP0000257583, MDP0000201518, MDP0000167416,
MDP0000265041, MDP0000333743, MDP0000583704, MDP0000236157, MDP0000321182, MDP0000352751, MDP0000817244, MDP0000149626, MDP0000158797, MDP0000148939, MDP0000121913, MDP0000216631, MDP0000146791, MDP0000118930, MDP0000170835, MDP0000906336, MDP0000288943, MDP0000130381, MDP0000259236, MDP0000824381, MDP0000205694, MDP0000176931, MDP0000278046, MDP0000177297, MDP0000773156,
MDP0000185136, MDP0000223410, MDP0000926531, MDP0000181500, MDP0000534073, MDP0000581014, MDP0000284833, MDP0000248039, MDP0000153822, MDP0000235558, MDP0000168317, MDP0000231623, MDP0000195120, MDP0000235566, MDP0000332471, MDP0000729374, MDP0000183825, MDP0000218754, MDP0000353465, MDP0000153383, MDP0000176923, MDP0000528212, MDP0000925984, MDP0000196982, MDP0000200305,
MDP0000192170, MDP0000314223, MDP0000767471, MDP0000192447, MDP0000186702, MDP0000280631, MDP0000187455, MDP0000178796, MDP0000200240, MDP0000803267, MDP0000440367, MDP0000132548, MDP0000246112, MDP0000312610, MDP0000345886, MDP0000283867, MDP0000411724, MDP0000320380, MDP0000739927, MDP0000497333, MDP0000617016, MDP0000305593, MDP0000475204, MDP0000244304, MDP0000235417,
MDP0000286961, MDP0000782892, MDP0000582560, MDP0000266783, MDP0000264351, MDP0000203143, MDP0000313601, MDP0000206561, MDP0000362600, MDP0000230915, MDP0000293368, MDP0000189170, MDP0000236852, MDP0000507493, MDP0000411998, MDP0000719122, MDP0000122211, MDP0000581903, MDP0000317254, MDP0000709488, MDP0000119136, MDP0000670846, MDP0000159387, MDP0000254227, MDP0000248506,
MDP0000170238, MDP0000212875, MDP0000452353, MDP0000447149, MDP0000150393, MDP0000800451, MDP0000282213, MDP0000263920, MDP0000064350, MDP0000146618, MDP0000275922, MDP0000307736, MDP0000130657, MDP0000146677, MDP0000172360, MDP0000300610, MDP0000295767, MDP0000180284, MDP0000661255, MDP0000203784, MDP0000319563, MDP0000366877, MDP0000122676, MDP0000298022, MDP0000132623,
MDP0000532630, MDP0000153978, MDP0000318884, MDP0000237553, MDP0000232265, MDP0000246345, MDP0000184581, MDP0000264661, MDP0000217917, MDP0000502284, MDP0000289672, MDP0000673223, MDP0000835643, MDP0000243314, MDP0000202792, MDP0000872913, MDP0000259837, MDP0000140386, MDP0000333313, MDP0000186452, MDP0000507956, MDP0000273001, MDP0000714548, MDP0000744506, MDP0000174100,
MDP0000238581, MDP0000311793, MDP0000538042, MDP0000893382, MDP0000285282, MDP0000240357, MDP0000186323, MDP0000358883, MDP0000167046, MDP0000847266, MDP0000708926, MDP0000749404, MDP0000122064, MDP0000804970, MDP0000243807, MDP0000690272, MDP0000355975, MDP0000147719, MDP0000164128, MDP0000317599, MDP0000133343, MDP0000197593, MDP0000142048, MDP0000645887, MDP0000308350,
MDP0000327459, MDP0000493838, MDP0000192665, MDP0000945111, MDP0000310751, MDP0000287142, MDP0000242423, MDP0000784366, MDP0000271182, MDP0000270576, MDP0000289689, MDP0000214612, MDP0000951190, MDP0000679545, MDP0000760573, MDP0000167449, MDP0000130212, MDP0000351619, MDP0000250229, MDP0000217779, MDP0000176219, MDP0000174326, MDP0000154272, MDP0000474481, MDP0000189036,
MDP0000296179, MDP0000936740, MDP0000138110, MDP0000581475, MDP0000243156, MDP0000168826, MDP0000823574, MDP0000293857, MDP0000269334, MDP0000377422, MDP0000268690, MDP0000951799, MDP0000124834, MDP0000296266, MDP0000314128, MDP0000309547, MDP0000227700, MDP0000299464, MDP0000422455, MDP0000224661, MDP0000869779, MDP0000641167, MDP0000600662, MDP0000179318, MDP0000893879,
MDP0000241158, MDP0000180974, MDP0000352881, MDP0000163606, MDP0000754012, MDP0000288252, MDP0000319522, MDP0000216436, MDP0000567775, MDP0000228257, MDP0000190552, MDP0000814891, MDP0000266692, MDP0000249083, MDP0000147468, MDP0000224750, MDP0000301544, MDP0000189613, MDP0000238881, MDP0000207984, MDP0000208711, MDP0000241908, MDP0000252347, MDP0000247249, MDP0000266821,
MDP0000295927, MDP0000299094, MDP0000401844, MDP0000277912, MDP0000620480, MDP0000154905, MDP0000268340, MDP0000942516, MDP0000294364, MDP0000265980, MDP0000294477, MDP0000944202, MDP0000381859, MDP0000449519, MDP0000355335, MDP0000807232, MDP0000794927, MDP0000130327, MDP0000398595, MDP0000207158, MDP0000200184, MDP0000220078, MDP0000666465, MDP0000194460, MDP0000333442,
MDP0000791226, MDP0000132808, MDP0000309625, MDP0000233409, MDP0000320805, MDP0000260590, MDP0000682903, MDP0000256208, MDP0000210406, MDP0000247371, MDP0000217461, MDP0000944290, MDP0000192819, MDP0000277588, MDP0000803527, MDP0000176097, MDP0000616163, MDP0000685160, MDP0000222729, MDP0000220616, MDP0000484672, MDP0000449758, MDP0000754298, MDP0000319394, MDP0000282021,
MDP0000838506, MDP0000311914, MDP0000293597, MDP0000201785, MDP0000316111, MDP0000606912, MDP0000316267, MDP0000147219, MDP0000644260, MDP0000173823, MDP0000278332, MDP0000136977, MDP0000642835, MDP0000242596, MDP0000208491, MDP0000345457, MDP0000487797, MDP0000173748, MDP0000176870, MDP0000221966, MDP0000261365, MDP0000763059, MDP0000239643, MDP0000221643, MDP0000229435,
MDP0000150005, MDP0000140530, MDP0000184960, MDP0000521389, MDP0000944525, MDP0000177717, MDP0000186576, MDP0000449518, MDP0000460294, MDP0000277811, MDP0000369361, MDP0000391667, MDP0000443803, MDP0000928665, MDP0000475741, MDP0000199305, MDP0000244067, MDP0000144076, MDP0000170715, MDP0000272115, MDP0000192089, MDP0000302490, MDP0000320087, MDP0000134341, MDP0000264247,
MDP0000133686, MDP0000191667, MDP0000213015, MDP0000245186, MDP0000133788, MDP0000148494, MDP0000225510, MDP0000230041, MDP0000524742, MDP0000784769, MDP0000207866, MDP0000543782, MDP0000910006, MDP0000862126, MDP0000137447, MDP0000710731, MDP0000031416, MDP0000890000, MDP0000266157, MDP0000120328, MDP0000154889, MDP0000930948, MDP0000266000, MDP0000622594, MDP0000723614,
MDP0000204458, MDP0000153556, MDP0000278398, MDP0000745677, MDP0000050082, MDP0000525529, MDP0000862132, MDP0000613377, MDP0000125609, MDP0000358944, MDP0000691472, MDP0000214072, MDP0000232927, MDP0000197501, MDP0000248554, MDP0000417633, MDP0000167343, MDP0000258197, MDP0000305188, MDP0000143421, MDP0000177097, MDP0000200329, MDP0000428660, MDP0000269972, MDP0000221142,
MDP0000480281, MDP0000295683, MDP0000597906, MDP0000264256, MDP0000297702, MDP0000739617, MDP0000275149, MDP0000930978, MDP0000128263, MDP0000737454, MDP0000917699, MDP0000214678, MDP0000176288, MDP0000256835, MDP0000119846, MDP0000359284, MDP0000268271, MDP0000192510, MDP0000296668, MDP0000634790, MDP0000291200, MDP0000292949, MDP0000244854, MDP0000297283, MDP0000768248,
MDP0000311747, MDP0000369360, MDP0000217972, MDP0000388545, MDP0000177451, MDP0000305219, MDP0000172127, MDP0000175796, MDP0000290647, MDP0000256115, MDP0000768504, MDP0000322697, MDP0000247888, MDP0000359407, MDP0000284271, MDP0000160892, MDP0000247752, MDP0000145765, MDP0000169935, MDP0000780896, MDP0000300386, MDP0000371724, MDP0000278601, MDP0000158678, MDP0000201937,
MDP0000145764, MDP0000206089, MDP0000130950, MDP0000278621, MDP0000159670, MDP0000799890, MDP0000470728, MDP0000281935, MDP0000951395, MDP0000232628, MDP0000631513, MDP0000848416, MDP0000273540, MDP0000212068, MDP0000142939, MDP0000578709, MDP0000198502, MDP0000221134, MDP0000603288, MDP0000124490, MDP0000167570, MDP0000262042, MDP0000265094, MDP0000256936, MDP0000162971,
MDP0000555820, MDP0000217125, MDP0000251898, MDP0000305238, MDP0000388734, MDP0000241561, MDP0000228304, MDP0000220571, MDP0000233431, MDP0000293003, MDP0000292270, MDP0000317696, MDP0000247965, MDP0000710437, MDP0000899824, MDP0000253269, MDP0000319493, MDP0000692293, MDP0000135552, MDP0000201677, MDP0000265832, MDP0000185350, MDP0000163261, MDP0000309622, MDP0000322590,
MDP0000348754, MDP0000303211, MDP0000428281, MDP0000238878, MDP0000224869, MDP0000259728, MDP0000130674, MDP0000151894, MDP0000021376, MDP0000298429, MDP0000666991, MDP0000759010, MDP0000468918, MDP0000215644, MDP0000221973, MDP0000178020, MDP0000211592, MDP0000311410, MDP0000284554, MDP0000400413, MDP0000140177, MDP0000190184, MDP0000260844, MDP0000173922, MDP0000333052,
MDP0000218643, MDP0000400783, MDP0000317975, MDP0000290477, MDP0000192448, MDP0000568151, MDP0000173280, MDP0000127501, MDP0000354175, MDP0000741109, MDP0000897001, MDP0000137201, MDP0000715994, MDP0000162574, MDP0000463041, MDP0000831483, MDP0000210818, MDP0000850418, MDP0000671793, MDP0000120098, MDP0000252164, MDP0000148633, MDP0000120214, MDP0000334454, MDP0000351143,
MDP0000398938, MDP0000073670, MDP0000169993, MDP0000464827, MDP0000126680, MDP0000228735, MDP0000121243, MDP0000557134, MDP0000214488, MDP0000168065, MDP0000850255, MDP0000144439, MDP0000305848, MDP0000176396, MDP0000770205, MDP0000172124, MDP0000310940, MDP0000293285, MDP0000793656, MDP0000499580, MDP0000201967, MDP0000885995, MDP0000526036, MDP0000215063, MDP0000255994,
MDP0000198172, MDP0000269351, MDP0000254179, MDP0000655330, MDP0000290873, MDP0000778359, MDP0000253150, MDP0000767216, MDP0000358125, MDP0000241084, MDP0000286843, MDP0000128624, MDP0000282901, MDP0000267637, MDP0000139805, MDP0000252654, MDP0000145937, MDP0000451981, MDP0000301342, MDP0000156015, MDP0000921402, MDP0000517477, MDP0000761734, MDP0000142193, MDP0000623632,
MDP0000124420, MDP0000234809, MDP0000883195, MDP0000186513, MDP0000310398, MDP0000140988, MDP0000250933, MDP0000197683, MDP0000232543, MDP0000228494, MDP0000140395, MDP0000208026, MDP0000210927, MDP0000166578, MDP0000315555, MDP0000254103, MDP0000147173, MDP0000932091, MDP0000188771, MDP0000259692, MDP0000213002, MDP0000267948, MDP0000312093, MDP0000173395, MDP0000178002,
MDP0000165158, MDP0000538941, MDP0000202233, MDP0000186304, MDP0000250217, MDP0000677445, MDP0000320808, MDP0000714611, MDP0000838167, MDP0000212876, MDP0000838058, MDP0000867608, MDP0000245780, MDP0000460433, MDP0000212976, MDP0000202087, MDP0000716700, MDP0000286574, MDP0000833968, MDP0000334744, MDP0000271388, MDP0000140309, MDP0000923289, MDP0000143956, MDP0000813339,
MDP0000867016, MDP0000182115, MDP0000395261, MDP0000943529, MDP0000734274, MDP0000177767, MDP0000227504, MDP0000127121, MDP0000236521, MDP0000155105, MDP0000293350, MDP0000303894, MDP0000268320, MDP0000619503, MDP0000140042, MDP0000165343, MDP0000169235, MDP0000224529, MDP0000187194, MDP0000179145, MDP0000167856, MDP0000160526, MDP0000121203, MDP0000220630, MDP0000254218,
MDP0000195878, MDP0000333911, MDP0000208975, MDP0000288860, MDP0000170361, MDP0000288447, MDP0000791617, MDP0000139820, MDP0000159599, MDP0000307033, MDP0000601017, MDP0000136853, MDP0000414786, MDP0000258968, MDP0000252070, MDP0000193773, MDP0000130684, MDP0000727426, MDP0000398980, MDP0000139148, MDP0000896726, MDP0000284333, MDP0000834306, MDP0000288367, MDP0000315354,
MDP0000522972, MDP0000274940, MDP0000356096, MDP0000309477, MDP0000305567, MDP0000246182, MDP0000280846, MDP0000195859, MDP0000801478, MDP0000143036, MDP0000298767, MDP0000316067, MDP0000480546, MDP0000200851, MDP0000296681, MDP0000363098, MDP0000825698, MDP0000654312, MDP0000201129, MDP0000272246, MDP0000792333, MDP0000337774, MDP0000252254, MDP0000263200, MDP0000315900,
MDP0000146598, MDP0000206358, MDP0000321215, MDP0000275910, MDP0000182571, MDP0000245483, MDP0000268430, MDP0000171121, MDP0000245023, MDP0000322428, MDP0000228611, MDP0000920615, MDP0000415189, MDP0000139112, MDP0000356529, MDP0000130952, MDP0000190273, MDP0000223430, MDP0000172579, MDP0000177422, MDP0000168714, MDP0000366399, MDP0000291234, MDP0000333065, MDP0000187883,
MDP0000264429, MDP0000129945, MDP0000862352, MDP0000189972, MDP0000119800, MDP0000657246, MDP0000323119, MDP0000297978, MDP0000708627, MDP0000734074, MDP0000828610, MDP0000330372, MDP0000750102, MDP0000266204, MDP0000251575, MDP0000167875, MDP0000168910, MDP0000842521, MDP0000278731, MDP0000138175, MDP0000242591, MDP0000206991, MDP0000896319, MDP0000166245, MDP0000719302,
MDP0000707372, MDP0000719303, MDP0000143216, MDP0000143025, MDP0000267169, MDP0000311990, MDP0000358453, MDP0000188004, MDP0000209944, MDP0000709706, MDP0000294713, MDP0000332074, MDP0000282249, MDP0000941113, MDP0000301142, MDP0000857733, MDP0000228682, MDP0000255763, MDP0000197035, MDP0000197361, MDP0000455990, MDP0000939379, MDP0000273793, MDP0000347416, MDP0000134702,
MDP0000120643, MDP0000189790, MDP0000430045, MDP0000309383
